Isopentenyl diphosphate biosynthesis via DXP pathway in Comamonas piscis

Class: Isoprenoid biosynthesis. Proteins placed by automatic annotation (unreviewed entries).

Sub-pathway: isopentenyl diphosphate from 1-deoxy-D-xylulose 5-phosphate
Step 1 of 6: 1-deoxy-D-xylulose-5-phosphate reductoisomerase (EC 1.1.1.267). Genes: dxr (HS961_16425, A0A7G5EJW7)
  2-C-methyl-D-erythritol 4-phosphate + NADP(+) = 1-deoxy-D-xylulose 5-phosphate + NADPH + H(+) [RHEA:13717]
Step 2 of 6: 2-C-methyl-D-erythritol 4-phosphate cytidylyltransferase (EC 2.7.7.60). Genes: ispD (HS961_09600, A0A7G5EGE5)
  2-C-methyl-D-erythritol 4-phosphate + CTP + H(+) = 4-CDP-2-C-methyl-D-erythritol + diphosphate [RHEA:13429]
Step 3 of 6: 4-(cytidine 5'-diphospho)-2-C-methyl-D-erythritol kinase (EC 2.7.1.148). Genes: ispE (HS961_20915, A0A7G5EM82)
  4-CDP-2-C-methyl-D-erythritol + ATP = 4-CDP-2-C-methyl-D-erythritol 2-phosphate + ADP + H(+) [RHEA:18437]
Step 4 of 6: 2-C-methyl-D-erythritol 2,4-cyclodiphosphate synthase (EC 4.6.1.12). Genes: ispF (HS961_09605, A0A7G5ENY2)
  4-CDP-2-C-methyl-D-erythritol 2-phosphate = 2-C-methyl-D-erythritol 2,4-cyclic diphosphate + CMP [RHEA:23864]
Step 5 of 6: (E)-4-hydroxy-3-methylbut-2-enyl-diphosphate synthase (flavodoxin) (EC 1.17.7.3). Genes: ispG (HS961_11595, A0A7G5EP15)
  (2E)-4-hydroxy-3-methylbut-2-enyl diphosphate + oxidized [flavodoxin] + H2O + 2 H(+) = 2-C-methyl-D-erythritol 2,4-cyclic diphosphate + reduced [flavodoxin] [RHEA:43604]
Step 6 of 6: 4-hydroxy-3-methylbut-2-enyl diphosphate reductase (EC 1.17.7.4). Genes: ispH (HS961_07615, A0A7G5EFE2)
  isopentenyl diphosphate + 2 oxidized [2Fe-2S]-[ferredoxin] + H2O = (2E)-4-hydroxy-3-methylbut-2-enyl diphosphate + 2 reduced [2Fe-2S]-[ferredoxin] + 2 H(+) [RHEA:24488]
  dimethylallyl diphosphate + 2 oxidized [2Fe-2S]-[ferredoxin] + H2O = (2E)-4-hydroxy-3-methylbut-2-enyl diphosphate + 2 reduced [2Fe-2S]-[ferredoxin] + 2 H(+) [RHEA:24825]
